Carbohydrate-active enzymes of one genome, by CAZy family (locus or protein name [GenBank protein]).
Glycoside Hydrolases (GH) in 21 proteins; GlycosylTransferases (GT) in 51 proteins; Carbohydrate Esterases (CE) in 10 proteins; Carbohydrate-Binding Modules (CBM) in 20 proteins

GH1
  B1NLA3E_09045 [AGK53571.1]
GH13
  B1NLA3E_04585 [AGK52691.1]
  B1NLA3E_21140 [AGK55966.1]
GH18
  B1NLA3E_02780 [AGK52336.1]
  B1NLA3E_10675 [AGK53893.1]
  B1NLA3E_10745 [AGK53905.1]
GH18+CE4+GT2
  B1NLA3E_22040 [AGK56146.1]
GH23
  B1NLA3E_18615 [AGK55467.1]
GH25+CBM50+CBM50
  B1NLA3E_01320 [AGK52048.1]
GH36
  B1NLA3E_19080 [AGK55560.1]
GH73
  B1NLA3E_19775 [AGK55699.1]
  B1NLA3E_19985 [AGK55741.1]
  B1NLA3E_18150 [AGK55374.1]
GHnc
  B1NLA3E_08700 [AGK53502.1]
GT1
  B1NLA3E_14300 [AGK54606.1]
GT2
  B1NLA3E_05015 [AGK52775.1]
  B1NLA3E_07950 [AGK53352.1]
  B1NLA3E_10395 [AGK53837.1]
  B1NLA3E_12210 [AGK54190.1]
  B1NLA3E_19930 [AGK55730.1]
  B1NLA3E_19960 [AGK55736.1]
  B1NLA3E_20060 [AGK55754.1]
  B1NLA3E_04380 [AGK52650.1]
  B1NLA3E_04390 (fragment) [AGK52652.1]
  B1NLA3E_04450 [AGK52664.1]
  B1NLA3E_19935 [AGK55731.1]
  B1NLA3E_19940 [AGK55732.1]
  B1NLA3E_19965 [AGK55737.1]
  B1NLA3E_20050 (fragment) [AGK55752.1]
GT4
  B1NLA3E_04385 [AGK52651.1]
  B1NLA3E_04425 [AGK52659.1]
  B1NLA3E_04435 [AGK52661.1]
  B1NLA3E_04440 [AGK52662.1]
  B1NLA3E_04445 [AGK52663.1]
  B1NLA3E_04960 [AGK52766.1]
  B1NLA3E_14690 [AGK54684.1]
  B1NLA3E_19970 [AGK55738.1]
  B1NLA3E_20065 [AGK55755.1]
  B1NLA3E_20070 [AGK55756.1]
  B1NLA3E_20910 [AGK55920.1]
  B1NLA3E_20930 [AGK55924.1]
  B1NLA3E_04975 [AGK52767.1]
  B1NLA3E_18000 (fragment) [AGK55344.1]
  B1NLA3E_18005 (fragment) [AGK55345.1]
GT5
  B1NLA3E_11730 (GlgA) [AGK54096.1]
  B1NLA3E_17875 (GlgA) [AGK55319.1]
GT27
  B1NLA3E_05010 [AGK52774.1]
GT28
  B1NLA3E_06110 (MurG) [AGK52986.1]
  B1NLA3E_19650 [AGK55674.1]
GT32
  B1NLA3E_04420 [AGK52658.1]
GT35
  B1NLA3E_11725 [AGK54095.1]
  B1NLA3E_17870 [AGK55318.1]
GT51
  B1NLA3E_21715 [AGK56081.1]
  B1NLA3E_14625 [AGK54671.1]
  B1NLA3E_17405 [AGK55225.1]
  B1NLA3E_18370 [AGK55418.1]
GT84+GH189+GH94
  B1NLA3E_02805 [AGK52341.1]
GT119
  B1NLA3E_18875 [AGK55519.1]
  B1NLA3E_06105 [AGK52985.1]
  B1NLA3E_05860 [AGK52936.1]
GT121
  B1NLA3E_18375 [AGK55419.1]
GT122
  B1NLA3E_04395 [AGK52653.1]
GT133
  B1NLA3E_20905 [AGK55919.1]
GTnc
  B1NLA3E_08960 [AGK53554.1]
CE4
  B1NLA3E_00760 [AGK51936.1]
  B1NLA3E_02370 [AGK52258.1]
  B1NLA3E_06675 [AGK53099.1]
  B1NLA3E_10015 [AGK53761.1]
  B1NLA3E_10235 [AGK53805.1]
  B1NLA3E_19645 [AGK55673.1]
CE9
  B1NLA3E_10315 [AGK53821.1]
CE14
  B1NLA3E_14695 [AGK54685.1]
CBM48+GH13
  B1NLA3E_17890 [AGK55322.1]
  B1NLA3E_11745 [AGK54099.1]
CBM50
  B1NLA3E_05920 [AGK52948.1]
  B1NLA3E_08305 [AGK53423.1]
  B1NLA3E_16600 [AGK55064.1]
  B1NLA3E_18355 [AGK55415.1]
  B1NLA3E_07960 [AGK53354.1]
  B1NLA3E_14990 [AGK54744.1]
  B1NLA3E_22160 [AGK56170.1]
CBM50+CBM50
  B1NLA3E_15825 [AGK54911.1]
CBM50+CBM50+CBM50
  B1NLA3E_20975 [AGK55933.1]
CBM50+CBM50+CBM50+CBM50
  B1NLA3E_03945 [AGK52565.1]
  B1NLA3E_10835 [AGK53921.1]
  B1NLA3E_03950 [AGK52566.1]
CBM50+CBM50+CBM50+CBM50+CBM50+GH18
  B1NLA3E_10840 [AGK53922.1]
CBM50+CBM50+GH18
  B1NLA3E_00080 [AGK51800.1]
CBM50+CE4
  B1NLA3E_10920 [AGK53938.1]
CBM68+CBM48+GH13
  B1NLA3E_17515 [AGK55247.1]

The entry described above is Bacillus sp. 1NLA3E.